Glycine biosynthesis in Allofrancisella frigidaquae

Class: Amino-acid biosynthesis. Proteins placed by automatic annotation (unreviewed entries).

Sub-pathway: glycine from L-serine
Step 1 of 1: glycine hydroxymethyltransferase (EC 2.1.2.1). Genes: glyA (E3E15_02790, A0A6M3HT67)
  (6R)-5,10-methylene-5,6,7,8-tetrahydrofolate + glycine + H2O = (6S)-5,6,7,8-tetrahydrofolate + L-serine [RHEA:15481]
